Organism: Knoellia sinensis KCTC 19936. Proteins placed by automatic annotation (unreviewed entries).

Sub-pathway: (R)-pantoate from 3-methyl-2-oxobutanoate
Step 1 of 2: 3-methyl-2-oxobutanoate hydroxymethyltransferase (EC 2.1.2.11). Genes: panB (N802_00160, A0A0A0JEV4)
  (6R)-5,10-methylene-5,6,7,8-tetrahydrofolate + 3-methyl-2-oxobutanoate + H2O = 2-dehydropantoate + (6S)-5,6,7,8-tetrahydrofolate [RHEA:11824]

Sub-pathway: beta-alanine from L-aspartate
Step 1 of 1: aspartate 1-decarboxylase (EC 4.1.1.11). Genes: panD (N802_09135, A0A0A0JEA4)
  L-aspartate + H(+) = beta-alanine + CO2 [RHEA:19497]

Sub-pathway: (R)-pantothenate from (R)-pantoate and beta-alanine
Step 1 of 1: pantoate--beta-alanine ligase (AMP-forming) (EC 6.3.2.1). Genes: panC (N802_09140, A0A0A0JD30)
  (R)-pantoate + beta-alanine + ATP = (R)-pantothenate + AMP + diphosphate + H(+) [RHEA:10912]

Pathway: (R)-pantothenate biosynthesis (cofactor biosynthesis) in Knoellia sinensis KCTC 19936.
